Malonyl-CoA biosynthesis in Flavobacterium bomense

Class: Lipid metabolism. Proteins placed by automatic annotation (unreviewed entries).

Sub-pathway: malonyl-CoA from acetyl-CoA
Step 1 of 1: biotin carboxylase (EC 6.3.4.14). Genes: accC (EKL98_00695, A0A432CQZ7)
  N(6)-biotinyl-L-lysyl-[protein] + hydrogencarbonate + ATP = N(6)-carboxybiotinyl-L-lysyl-[protein] + ADP + phosphate + H(+) [RHEA:13501]
Step 1 of 1: acetyl-CoA carboxytransferase (EC 2.1.3.15). Genes: accD (EKL98_09040, A0A3S0P0G7), accA (EKL98_05780, A0A3S0PXF8), accA (EKL98_16500, A0A432C9I2)
  N(6)-carboxybiotinyl-L-lysyl-[protein] + acetyl-CoA = N(6)-biotinyl-L-lysyl-[protein] + malonyl-CoA [RHEA:54728]

Not placed at a step:
Other members. Genes: accC (EKL98_07270, A0A3S0UZ42)
